Pathway: Sulfur metabolism - Pseudoduganella albidiflava
KEGG pathway mali00920
Organism: Pseudoduganella albidiflava (Prokaryotes > Bacteria > Betaproteobacteria > Pseudoduganella)
Derived from the reference map by orthology, which does not show that the pathway is active here.
Only part of this genome's gene assignments is listed here.
Class: Metabolism > Energy metabolism

[Reactions]
Sulfate <=> Adenylyl sulfate. ATP + Sulfate <=> Diphosphate + Adenylyl sulfate (R00529, EC 2.7.7.4). Catalysed by sulfate adenylyltransferase subunit 1: EYF70_20530; sulfate adenylyltransferase subunit 2: cysD (EYF70_20525).
O-Acetyl-L-serine + Hydrogen sulfide => L-Cysteine. O-Acetyl-L-serine + Hydrogen sulfide <=> L-Cysteine + Acetate (R00897, EC 2.5.1.47). Catalysed by cysteine synthase: cysK (EYF70_01155).
Thiosulfate => Sulfate. Thiosulfate + 5 H2O + 8 Ferricytochrome c <=> 2 Sulfate + 8 Ferrocytochrome c + 10 H+ (R10151). Catalysed by L-cysteine S-thiosulfotransferase: soxA (EYF70_30445); L-cysteine S-thiosulfotransferase: soxX (EYF70_30430); sulfur-oxidizing protein SoxZ: soxZ (EYF70_30440).
Alkanesulfonate => Sulfite. Alkanesulfonate + Reduced FMN + Oxygen <=> Aldehyde + FMN + Sulfite + H2O (R07210, EC 1.14.14.5). Catalysed by FMN reductase: ssuE (EYF70_09245).
Methanesulfonic acid => Sulfite. Methanesulfonic acid + Reduced FMN + Oxygen <=> FMN + Sulfite + H2O + Formaldehyde (R10206, EC 1.14.14.34, 1.14.14.5). Catalysed by FMN reductase: ssuE.

[Other genes on the map]
cysA (EYF70_04125): sulfate ABC transporter ATP-binding protein [K02045; EC 7.3.2.3]
cysT (EYF70_04115): sulfate ABC transporter permease subunit CysT [K02046]
cysW (EYF70_04120): sulfate ABC transporter permease subunit CysW [K02047]
EYF70_09445: sulfate ABC transporter substrate-binding protein [K02048]
EYF70_00790: ABC transporter substrate-binding protein [K15553]
EYF70_09220: aliphatic sulfonate ABC transporter substrate-binding protein [K15553]
EYF70_09250: sulfonate ABC transporter substrate-binding protein [K15553]
EYF70_13815: ABC transporter substrate-binding protein [K15553]
EYF70_13825: ABC transporter substrate-binding protein [K15553]
EYF70_25965: nitrate ABC transporter substrate-binding protein [K15553]
EYF70_26230: sulfonate ABC transporter substrate-binding protein [K15553]
EYF70_00800: ABC transporter permease [K15554]
EYF70_09215: ABC transporter permease [K15554]
ssuC (EYF70_09260): aliphatic sulfonate ABC transporter permease SsuC [K15554]
EYF70_25960: ABC transporter permease [K15554]
EYF70_00795: ABC transporter ATP-binding protein [K15555; EC 7.6.2.14]
EYF70_09210: ABC transporter ATP-binding protein [K15555; EC 7.6.2.14]
EYF70_09265: ATP-binding cassette domain-containing protein [K15555; EC 7.6.2.14]
EYF70_13865: ABC transporter ATP-binding protein [K15555; EC 7.6.2.14]
EYF70_25955: ABC transporter ATP-binding protein [K15555; EC 7.6.2.14]
EYF70_04100: sulfate ABC transporter substrate-binding protein [K23163]

[Modules complete in this genome]
Cysteine biosynthesis, serine => cysteine (M00021)
